Target: Elmod2
Organism: Rattus norvegicus (translated from human by orthology)
Evidence: text mining, prediction, high-throughput screens or automatic expansion of pathway diagrams; not curated as such by hand
Identifier: M0RC60

Text-mined or predicted regulation:
E2f4 regulates transcription of Elmod2 [HTRIdb, PAZAR, DoRothEA confidence D; PMID 17531812]
Transcription factors without a cited paper, each regulates transcription of Elmod2: A0A8I5ZMQ8 [ENCODE-proximal, PAZAR, DoRothEA confidence D]; Ets1, Fos, Gata2, Gata3, Hnf4a [PAZAR, DoRothEA confidence D]